Hydrolases: acting on carbon-nitrogen bonds, other than peptide bonds (EC 3.5) in the metabolic network seed_Seed224308_1 of Bacillus subtilis (strain 168)

- L-Glutamine amidohydrolase (rxn00189): L-glutamine + H2O => NH4(+) + L-glutamate [cytoplasm]. Genes: peg.244 or peg.1485. EC 3.5.1.2, 6.3.4.2, 6.3.5.5, 4.3.3.6
- Nicotinamide amidohydrolase (rxn00938): nicotinamide + H2O => nicotinate + NH4(+) [cytoplasm]. Genes: peg.17 or peg.3179. EC 3.5.1.19
- Thiamin hydrolase (rxn01537): 4-amino-5-hydroxymethyl-2-methylpyrimidine + H(+) + 5-(2-hydroxyethyl)-4-methylthiazole <=> thiamine + H2O [cytoplasm]. Genes: peg.1166. EC 3.5.99.2
- allantoate amidinohydrolase (decarboxylating) (rxn01747): 2 H(+) + allantoate + H2O => CO2 + NH4(+) + (S)-2-ureidoglycine [cytoplasm]. Genes: peg.3259. EC 3.5.3.9
- Nomega,Nomega'-dimethyl-L-arginine dimethylamidohydrolase (rxn01819): N(omega),N(omega)-dimethyl-L-arginine + H2O => L-citrulline + dimethylamine [cytoplasm]. Genes: peg.1304. EC 3.5.3.18
- R04336 (rxn03012): (S)-2-amino-6-oxoheptanedioate => H(+) + (S)-2,3,4,5-tetrahydrodipicolinate + H2O [cytoplasm]. EC 3.5.99, 3.5.99.-
- Ureidoglycine aminohydrolase (rxn03842): NH4(+) + (S)-ureidoglycolate <=> (S)-2-ureidoglycine + H2O [cytoplasm]. Genes: peg.3259. EC 3.5.3.26
- Acylamide aminohydrolase (rxn03869): benzamide + H2O => benzoate + NH4(+) [cytoplasm]. Genes: peg.1359. EC 3.5.1.4
- N-Acetylmuramoyl-Ala amidohydrolase (rxn02875): L-alanine + N-Acetyl-D-muramoate <=> N-Acetylmuramoyl-Ala + H2O [cytoplasm]. Genes: peg.2147. EC 3.5.1.28
- Guanine aminohydrolase (rxn01225): H(+) + guanine + H2O => xanthine + NH4(+) [cytoplasm]. Genes: peg.1319. EC 3.5.4.3
- 1-(5-phospho-D-ribosyl)-AMP 1,6-hydrolase (rxn02835): 1-(5-phospho-beta-D-ribosyl)-5-[(5-phospho-beta-D-ribosylamino)methylideneamino]imidazole-4-carboxamide <=> 1-(5-phospho-beta-D-ribosyl)-5'-AMP + H2O [cytoplasm]. Genes: peg.3492. EC 3.5.4.19
- Adenine aminohydrolase (rxn00926): adenine + H(+) + H2O => NH4(+) + hypoxanthine [cytoplasm]. Genes: peg.657. EC 3.5.4.2
- 2-phenylacetamide amidohydrolase (rxn01843): H(+) + 2-phenylacetamide + H2O <=> NH4(+) + phenyl acetate [cytoplasm]. Genes: peg.1359. EC 3.5.1.4
- Indole-3-acetamide amidohydrolase (rxn02222): indole-3-acetamide + H2O => (indol-3-yl)acetate + NH4(+) [cytoplasm]. Genes: peg.1359. EC 3.5.1.4
- 4-Guanidinobutanamide amidohydrolase (rxn02275): 4-guanidinobutanamide + H2O => 4-guanidinobutanoate + NH4(+) [cytoplasm]. Genes: peg.1359. EC 3.5.1.4
- dCMP aminohydrolase (rxn01217): H(+) + dCMP + H2O => dUMP + NH4(+) [cytoplasm]. Genes: peg.2561. EC 3.5.4.12
- IMP 1,2-hydrolase (decyclizing) (rxn00832): IMP + H2O <=> 5-formamido-1-(5-phospho-D-ribosyl)imidazole-4-carboxamide [cytoplasm]. Genes: peg.653. EC 3.5.4.10, 2.1.2.3
- 5,10-Methenyltetrahydrofolate 5-hydrolase (decyclizing) (rxn01211): (6R)-10-formyltetrahydrofolate + H(+) <=> (6R)-5,10-methenyltetrahydrofolate + H2O [cytoplasm]. Genes: peg.2435. EC 3.5.4.9
- 2,5-Diaminopyrimidine nucleoside triphosphate mutase (rxn03421): 2,5-diamino-6-ribosylamino-4(3H)pyrimidinone 5'-triphosphate <=> 2,5-Diamino-6-(5'-triphosphoryl-3',4'-trihydroxy-2'-oxopentyl)-amino-4-oxopyrimidine [cytoplasm]. Genes: peg.2282 or peg.335. EC 3.5.4.16
- GTP 8,9-hydrolase (rxn00302): GTP + 4 H(+) + H2O => Formamidopyrimidine nucleoside triphosphate [cytoplasm]. Genes: peg.2282 or peg.335. EC 3.5.4.16
- formamidopyrimidine nucleoside triphosphate amidohydrolase (rxn03419): 2,5-diamino-6-ribosylamino-4(3H)pyrimidinone 5'-triphosphate + H(+) + formate <=> Formamidopyrimidine nucleoside triphosphate + H2O [cytoplasm]. Genes: peg.2282 or peg.335. EC 3.5.4.16
- 10-Formyltetrahydrofolate amidohydrolase (rxn00691): (6R)-10-formyltetrahydrofolate + H2O => (6S)-5,6,7,8-tetrahydrofolate + H(+) + formate [cytoplasm]. Genes: peg.1313. EC 3.5.1.10
- Urea amidohydrolase (rxn00101): urea + 2 H(+) + H2O => CO2 + 2 NH4(+) [cytoplasm]. Genes: peg.3671 and peg.3672 and peg.3673. EC 3.5.1.5
- 2-Amino-4-hydroxy-6-(erythro-1,2,3-trihydroxypropyl) dihydropteridine triphosphate hydrolase (rxn03174): 2,5-Diamino-6-(5'-triphosphoryl-3',4'-trihydroxy-2'-oxopentyl)-amino-4-oxopyrimidine => 7,8-Dihydroneopterin 3'-triphosphate + 3 H(+) + H2O [cytoplasm]. Genes: peg.2282 or peg.335. EC 3.5.4.16
- D-glucosamine-6-phosphate aminohydrolase (ketol isomerizing) (rxn00552): alpha-D-glucosamine 6-phosphate + H2O => beta-D-fructose 6-phosphate + NH4(+) [cytoplasm]. Genes: peg.237 or peg.3508. EC 3.5.99.6
- 4-imidazolone-5-propanoate amidohydrolase (rxn01642): 3-(4-oxo-4,5-dihydro-1H-imidazol-5-yl)propanoic acid + H2O => H(+) + N-formimidoyl-L-glutamate [cytoplasm]. Genes: peg.3942. EC 3.5.2.7
- adenosylcobinamide amidohydrolase (rxn03541): (R)-1-aminopropan-2-ol + adenosylcob(III)yrate <=> adenosylcob(III)inamide + H2O [cytoplasm]. Genes: peg.3322. EC 3.5.1.90
- GTP 7,8-8,9-dihydrolase (diphosphate-forming) (rxn00300): GTP + 3 H2O => 2,5-diamino-6-hydroxy-4-(5-phosphoribosylamino)-pyrimidine + diphosphate + 2 H(+) + formate [cytoplasm]. Genes: peg.2330. EC 3.5.4.25
- 2,5-Diamino-6-hydroxy-4-(5-phosphoribosylamino)-pyrimidine 2-aminohydrolase (rxn02475): 2,5-diamino-6-hydroxy-4-(5-phosphoribosylamino)-pyrimidine + H(+) + H2O => 5-Amino-6--5-phosphoribosylaminouracil + NH4(+) [cytoplasm]. Genes: peg.2332. EC 3.5.4.26
- GTP 7,8-8,9-dihydrolase (rxn00299): GTP + H2O => 7,8-Dihydroneopterin 3'-triphosphate + formate [cytoplasm]. Genes: peg.2282 or peg.335. EC 3.5.4.16
- N-Acetyl-D-glucosamine-6-phosphate amidohydrolase (rxn01484): alpha-D-glucosamine 6-phosphate + acetate <=> N-acetyl-beta-D-glucosamine 6-phosphate + H2O [cytoplasm]. Genes: peg.3507. EC 3.5.1.25
- Cytidine aminohydrolase (rxn01368): cytidine + H(+) + H2O => uridine + NH4(+) [cytoplasm]. Genes: peg.2533. EC 3.5.4.5
- L-Asparagine amidohydrolase (rxn00342): L-asparagine + H2O => L-aspartate + NH4(+) [cytoplasm]. Genes: peg.2363 or peg.270. EC 3.5.1.1, 3.4.19.5
- N2-Acetyl-L-ornithine amidohydrolase (rxn00469): acetate + L-ornithine <=> N(2)-acetyl-L-ornithine + H2O [cytoplasm]. Genes: peg.1975 or peg.1537. EC 3.5.1.16
- N6-Acetyl-LL-2,6-diaminoheptanedioate amidohydrolase (rxn01972): N-acetyl-(2S,6S)-2,6-diaminopimelate + H2O <=> acetate + (2S,6S)-2,6-diaminopimelate [cytoplasm]. Genes: peg.1421. EC 3.5.1.47
- Agmatine amidinohydrolase (rxn00858): urea + putrescine <=> agmatine + H2O [cytoplasm]. Genes: peg.3755. EC 3.5.3.11
- Allantoin amidohydrolase (rxn01748): H(+) + allantoate <=> allantoin + H2O [cytoplasm]. Genes: peg.3247. EC 3.5.2.5
- urea-1-carboxylate amidohydrolase (rxn00002): urea-1-carboxylate + 3 H(+) + H2O => 2 CO2 + 2 NH4(+) [cytoplasm]. Genes: peg.409. EC 3.5.1.54
- Acetamide amidohydrolase (rxn00231): acetamide + H2O => acetate + NH4(+) [cytoplasm]. Genes: peg.1359. EC 3.5.1.4
- R05551 (rxn03839): acrylamide + H2O => acrylate + NH4(+) [cytoplasm]. Genes: peg.1359. EC 3.5.1.4
- L-Arginine amidinohydrolase (rxn00394): urea + L-ornithine <=> L-arginine + H2O [cytoplasm]. Genes: peg.4038. EC 3.5.3.1
- carbamate hydro-lyase (rxn05064): CO2 + NH4(+) <=> 2 H(+) + carbamate [cytoplasm]. EC 3.5.1.110, 4.2.1.104
- Deoxycytidine aminohydrolase (rxn01800): H(+) + 2'-deoxycytidine + H2O => 2'-deoxyuridine + NH4(+) [cytoplasm]. Genes: peg.2533. EC 3.5.4.5
- (S)-dihydroorotate amidohydrolase (rxn01465): (S)-dihydroorotate + H2O <=> N-carbamoyl-L-aspartate + H(+) [cytoplasm]. Genes: peg.1552. EC 3.5.2.3
- N-Formimino-L-glutamate formiminohydrolase (rxn01639): formamide + L-glutamate => N-formimidoyl-L-glutamate + H2O [cytoplasm]. Genes: peg.3943. EC 3.5.3.8
